A pathway in Rattus norvegicus.

Interactions (the order is not curated; it follows the arrows of the diagram):
1. Gna13 leads to Arhgef1
2. Arhgef1 leads to Rhoa
3. Rhoa leads to Rtkn:Pkn1:Rhpn2:Mybph:Cit:Rock1:Rock2 complex
4. Rhoa leads to Diaph1 + AABR07028769.1 (Pip4k2a)
5. Rhoa leads to Activated Rho A (with Pik3r2)
6. Rtkn:Pkn1:Rhpn2:Mybph:Cit:Rock1:Rock2 complex leads to Contraction & Actin-Myosin Interaction, Focal Adhesion Stress Fiber Contraction (with (Ppp1cb, Myl1); dashed line)
7. Diaph1 leads to Pfn1 (dashed line)
8. Pfn1 leads to Actin Polymerization (dashed line)
9. Activated Rho A leads to (Arhgdib, Arhgdig)
10. (Arhgdib, Arhgdig) leads to Cdc42
11. Cdc42 leads to Tnk2
12. Cdc42 leads to (Wasl, Was)
13. Cdc42 leads to Iqgap2:Iqgap1:Pik3cd:Pik3cb:Pak3:Map3k4:Pik3ca:Rps6kb1 complex
14. Cit leads to Cytokinesis (dashed line)
15. AABR07028769.1 (Pip4k2a) leads to Actin Polymerization (dashed line)
16. Cyfip1 leads to Membrane Ruffling (dashed line)
17. Sh3rf1 leads to Mapk10
18. Mapk10 leads to Anti-Apoptotic
19. Arhgdig leads to Rac1
20. Rac1 leads to (Cyfip1, Sh3rf1, AABR07028769.1 (Pip4k2a))
21. Rac1 leads to Limk1 (dashed line)
22. Rac1 leads to Iqgap2:Iqgap1:Pik3cd:Pik3cb:Pak3:Map3k4:Pik3ca:Rps6kb1 complex
23. Limk1 leads to Cfl1
24. Was leads to Calm1
25. Calm1 leads to Actin Polymerization Filopodia Formation (dashed line)
26. Pak3 leads to Stress Fiber Disappearance (dashed line)
27. (Cfl2, Cfl1) inhibits Disassembly of Actin (dashed line)
28. Iqgap2 leads to Actin Reorganization Cell-Cell Adhesion

Genes and proteins (38): Rtkn, Pkn1, Cfl2, Rhpn2, Rhoa, Pfn1, Arhgef1, Cyfip1, Gna13, Iqgap2, Iqgap1, Pik3cd, Arhgdib, Pik3cb, Sh3rf1, Limk1, Mybph, Rac1, Tnk2, Pak3, Pip4k2a, Mapk10, Calm1, Wasl, Pik3r2, Ppp1cb, Was, Map3k4, Myl1, Cit, Arhgdig, Rock1, Diaph1, Pik3ca, Cdc42, Rps6kb1, Rock2, Cfl1

This is the pathway: G13 signaling
Organism: Rattus norvegicus. WikiPathways WP524.
This pathway was inferred from Homo sapiens pathway WP524.gpml (WP524_r141731) with a 100.0% conversion rate.
Classified as: G protein mediated signaling pathway; G protein mediated signaling pathway via Galpha12/Galpha13 family

The G13 subunit is an alpha unit of heterotrimeric G proteins that regulates cell processes through the use of guanine nucleotide exchange factors. G13 regulates actin cytoskeletal remodeling in cells and is essential for receptor tyrosine kinase-induced migration of fibroblast and endothelial cells.

Source: Wikipedia

Proteins on this pathway have targeted assays available via the CPTAC Assay Portal

References:
- Neves SR et al. (2002) G protein pathways. Science. PMID 12040175